A KEGG organism pathway
Organism: Streptococcus gwangjuensis (Prokaryotes > Bacteria > Bacilli > Streptococcus)
Derived from the reference map by orthology, which does not show that the pathway is active here.

[Reaction sequence 1 (genes listed for only part of it)]
1) L-Aspartate => 4-Phospho-L-aspartate. ATP + L-Aspartate <=> ADP + 4-Phospho-L-aspartate (R00480, EC 2.7.2.4). Catalysed by aspartate kinase: D7D53_00840.
2) 4-Phospho-L-aspartate => L-Aspartate 4-semialdehyde. L-Aspartate 4-semialdehyde + Orthophosphate + NADP+ <=> 4-Phospho-L-aspartate + NADPH + H+ (R02291, EC 1.2.1.11). Catalysed by aspartate-semialdehyde dehydrogenase: D7D53_04590.
3) L-Aspartate 4-semialdehyde => (2S,4S)-4-Hydroxy-2,3,4,5-tetrahydrodipicolinate. L-Aspartate 4-semialdehyde + Pyruvate <=> (2S,4S)-4-Hydroxy-2,3,4,5-tetrahydrodipicolinate + H2O (R10147, EC 4.3.3.7). Catalysed by 4-hydroxy-tetrahydrodipicolinate synthase: dapA (D7D53_04585).
4) (2S,4S)-4-Hydroxy-2,3,4,5-tetrahydrodipicolinate => 2,3,4,5-Tetrahydrodipicolinate. 2,3,4,5-Tetrahydrodipicolinate + NAD+ + H2O <=> (2S,4S)-4-Hydroxy-2,3,4,5-tetrahydrodipicolinate + NADH + H+ (R04198, EC 1.17.1.8). Catalysed by 4-hydroxy-tetrahydrodipicolinate reductase: D7D53_05905. Alternatively: 2,3,4,5-Tetrahydrodipicolinate + NADP+ + H2O <=> (2S,4S)-4-Hydroxy-2,3,4,5-tetrahydrodipicolinate + NADPH + H+ (R04199, EC 1.17.1.8). Catalysed by 4-hydroxy-tetrahydrodipicolinate reductase: D7D53_05905.
5) 2,3,4,5-Tetrahydrodipicolinate => N-Acetyl-L-2-amino-6-oxopimelate. Reaction R04364. No gene is listed for this step.
6) N-Acetyl-L-2-amino-6-oxopimelate => N6-Acetyl-LL-2,6-diaminoheptanedioate. N6-Acetyl-LL-2,6-diaminoheptanedioate + 2-Oxoglutarate <=> N-Acetyl-L-2-amino-6-oxopimelate + L-Glutamate (R04467, EC 2.6.1.-). Catalysed by aminotransferase: D7D53_08905.
7) N6-Acetyl-LL-2,6-diaminoheptanedioate <=> LL-2,6-Diaminoheptanedioate. N6-Acetyl-LL-2,6-diaminoheptanedioate + H2O <=> Acetate + LL-2,6-Diaminoheptanedioate (R02733, EC 3.5.1.47). Catalysed by N-acetyldiaminopimelate deacetylase: D7D53_08115.
8) LL-2,6-Diaminoheptanedioate <=> meso-2,6-Diaminoheptanedioate. Reaction R02735. No gene is listed for this step.
9) meso-2,6-Diaminoheptanedioate => L-Lysine. meso-2,6-Diaminoheptanedioate <=> L-Lysine + CO2 (R00451, EC 4.1.1.20). Catalysed by diaminopimelate decarboxylase: D7D53_07625.

[Reaction sequence 2 (genes listed for only part of it)]
1) L-Aspartate => 4-Phospho-L-aspartate. Reaction R00480 (D7D53_00840), as in step 1 of reaction sequence 1.
2) 4-Phospho-L-aspartate => L-Aspartate 4-semialdehyde. Reaction R02291 (D7D53_04590), as in step 2 of reaction sequence 1.
3) L-Aspartate 4-semialdehyde => (2S,4S)-4-Hydroxy-2,3,4,5-tetrahydrodipicolinate. Reaction R10147 (dapA), as in step 3 of reaction sequence 1.
4) (2S,4S)-4-Hydroxy-2,3,4,5-tetrahydrodipicolinate => 2,3,4,5-Tetrahydrodipicolinate. Reaction R04198 (D7D53_05905), as in step 4 of reaction sequence 1. Alternatively: Reaction R04199 (D7D53_05905), as in step 4 of reaction sequence 1.
5) 2,3,4,5-Tetrahydrodipicolinate => N-Succinyl-2-L-amino-6-oxoheptanedioate. Succinyl-CoA + 2,3,4,5-Tetrahydrodipicolinate + H2O <=> CoA + N-Succinyl-2-L-amino-6-oxoheptanedioate (R04365, EC 2.3.1.117). Catalysed by 2,3,4,5-tetrahydropyridine-2,6-dicarboxylate N-succinyltransferase: dapD (D7D53_08120).
6) N-Succinyl-2-L-amino-6-oxoheptanedioate <=> N-Succinyl-LL-2,6-diaminoheptanedioate. Reaction R04475. No gene is listed for this step.
7) N-Succinyl-LL-2,6-diaminoheptanedioate => LL-2,6-Diaminoheptanedioate. N-Succinyl-LL-2,6-diaminoheptanedioate + H2O <=> Succinate + LL-2,6-Diaminoheptanedioate (R02734, EC 3.5.1.18). Catalysed by succinyl-diaminopimelate desuccinylase: D7D53_09680.
8) LL-2,6-Diaminoheptanedioate <=> meso-2,6-Diaminoheptanedioate. Reaction R02735. No gene is listed for this step.
9) meso-2,6-Diaminoheptanedioate => L-Lysine. Reaction R00451 (D7D53_07625), as in step 9 of reaction sequence 1.

[Further reactions]
- UDP-N-acetylmuramoyl-L-alanyl-gamma-D-glutamyl-meso-2,6-diaminopimelate => UDP-N-acetylmuramoyl-L-alanyl-D-glutamyl-6-carboxy-L-lysyl-D-alanyl-D-alanine. ATP + UDP-N-acetylmuramoyl-L-alanyl-gamma-D-glutamyl-meso-2,6-diaminopimelate + D-Alanyl-D-alanine <=> ADP + Orthophosphate + UDP-N-acetylmuramoyl-L-alanyl-D-glutamyl-6-carboxy-L-lysyl-D-alanyl-D-alanine (R04617, EC 6.3.2.10). Catalysed by UDP-N-acetylmuramoyl-tripeptide--D-alanyl-D-alanine ligase: D7D53_06145.
- L-Homoserine <=> L-Aspartate 4-semialdehyde. L-Homoserine + NAD+ <=> L-Aspartate 4-semialdehyde + NADH + H+ (R01773, EC 1.1.1.3). Catalysed by homoserine dehydrogenase: D7D53_05175.
- L-Homoserine <=> L-Aspartate 4-semialdehyde. L-Homoserine + NADP+ <=> L-Aspartate 4-semialdehyde + NADPH + H+ (R01775, EC 1.1.1.3). Catalysed by homoserine dehydrogenase: D7D53_05175.

This pathway is Lysine biosynthesis - Streptococcus gwangjuensis.
KEGG pathway sgw00300
Class: Metabolism > Amino acid metabolism
